# NOD-like receptor signaling pathway - Emydura macquarii macquarii (eastern short-necked turtle)
KEGG pathway emq04621
Organism: Emydura macquarii macquarii (eastern short-necked turtle) (Eukaryotes > Animals > Reptiles > Testudines)
Genes are placed on KEGG's reference pathway by orthology. The organism may not use every step.
Only part of this genome's gene assignments is listed here.
Class: Organismal Systems > Immune system

Interactions and regulation (reference wiring, genes placed by orthology):
- ATG16L1 binds ATG5 and ATG12.
- ATG16L1 activates GABARAPL2/GABARAPL1/GABARAP.
- ATG12 activates GABARAPL2/GABARAPL1/GABARAP.
- ATG5 binds ATG12.
- ATG5 activates GABARAPL2/GABARAPL1/GABARAP.
- RNF31 activates RIPK2/137155464 [RIPK2] by ubiquitination.
- RIPK2/137155464 [RIPK2] activates IKBKG.
- IKBKG binds CHUK/IKBKB.
- CHUK/IKBKB phosphorylates NFKBIA/NFKBIB.
- NFKBIA/NFKBIB dissociates from RELA/137166471 [NFKB1].
- RELA/137166471 [NFKB1] activates IL18, IL6, TNF and 137146491 [CCL5].
- XIAP activates RIPK2/137155464 [RIPK2] by ubiquitination.
- RIPK2/137155464 [RIPK2] activates TAB1/TAB2/TAB3 and TRAF3.
- TAB1/TAB2/TAB3 binds MAP3K7.
- MAP3K7 activates CHUK/IKBKB, MAPK1/MAPK3, MAPK8/MAPK10/MAPK9 and MAPK14 group (MAPK14, MAPK13, MAPK11, MAPK12) by phosphorylation.
- MAPK1/MAPK3 activates JUN by phosphorylation.
- JUN activates IL18, IL6, TNF and 137146491 [CCL5].
- MAPK14 group activates JUN by phosphorylation.
- MAPK8/MAPK10/MAPK9 activates JUN by phosphorylation.
- 137166147 [BIRC2_3] activates RIPK2/137155464 [RIPK2] by ubiquitination.
- CARD9 activates RIPK2/137155464 [RIPK2].
- TRAF2/TRAF5/137161170 [TRAF2] activates RIPK2/137155464 [RIPK2].
- TNFAIP3 activates RIPK2/137155464 [RIPK2].
- BCL2 inhibits 137160139 [NLRP1].
- 137160139 [NLRP1] binds 137160134 [PYCARD]/137160136 [PYCARD].
- BCL2L1 inhibits 137160139 [NLRP1].
- PLCB3 group (PLCB3, PLCB2, PLCB4, PLCB1) activates D-myo-Inositol 1,4,5-trisphosphate.
- D-myo-Inositol 1,4,5-trisphosphate activates ITPR1/ITPR2.
- ITPR1/ITPR2 activates Calcium cation.
- RNASEL activates DHX33.
- CASP8/137153493 [CASP8] binds FADD.
- TICAM1 activates IRF3.
- IFNAR2 activates JAK1 and TYK2.
- JAK1 binds TYK2.
- JAK1 activates STAT1/STAT2.
- NAMPT activates CYBB.
- CYBB binds CYBA.
- L-Homocysteine activates CYBB.
- MYD88 activates IRAK4.
- IRAK4 activates IKBKG.
- NFKBIA/NFKBIB activates RELA/137166471 [NFKB1] by dissociation.
- RHOA/137155848 [RHOA] activates PKN1/PKN2.
- TBK1 activates IRF3 and RELA/137166471 [NFKB1].

Genes:
- RNASEL (137144684): ribonuclease L [K01165]
- CTSB (137166037): cathepsin B [K01363; EC 3.4.22.1]
- BCL2 (137166284): apoptosis regulator Bcl-2 [K02161]
- FADD (137159741): FAS-associated death domain protein [K02373]
- 137166471: nuclear factor NF-kappa-B p105 subunit [K02580]
- NFKBIB (137158813): NF-kappa-B inhibitor beta [K02581]
- RIPK1 (137162703): receptor-interacting serine/threonine-protein kinase 1 [K02861; EC 2.7.11.1]
- TNF (137161142): tumor necrosis factor superfamily, member 2 [K03156]
- 137161170: TNF receptor-associated factor 2 [K03173; EC 2.3.2.27]
- TRAF2 (137162025): TNF receptor-associated factor 2 [K03173; EC 2.3.2.27]
- TRAF3 (137157627): TNF receptor-associated factor 3 [K03174]
- NAMPT (137163948): nicotinamide phosphoribosyltransferase [K03462; EC 2.4.2.12]
- 137156416: thioredoxin [K03671]
- TXN2 (137160685): thioredoxin [K03671]
- MAPK1 (137147572): mitogen-activated protein kinase 1/3 [K04371; EC 2.7.11.24]
- MAPK3 (137163585): mitogen-activated protein kinase 1/3 [K04371; EC 2.7.11.24]
- CASP8 (137153492): caspase 8 [K04398; EC 3.4.22.61]
- 137153493: caspase 8 [K04398; EC 3.4.22.61]
- TAB1 (137160732): TAK1-binding protein 1 [K04403]
- TAB2 (137149081): TAK1-binding protein 2 [K04404]
- MAP3K7 (137141206): mitogen-activated protein kinase kinase kinase 7 [K04427; EC 2.7.11.25]
- MAPK8 (137147139): mitogen-activated protein kinase 8/9/10 (c-Jun N-terminal kinase) [K04440; EC 2.7.11.24]
- MAPK10 (137159006): mitogen-activated protein kinase 8/9/10 (c-Jun N-terminal kinase) [K04440; EC 2.7.11.24]
- MAPK9 (137165487): mitogen-activated protein kinase 8/9/10 (c-Jun N-terminal kinase) [K04440; EC 2.7.11.24]
- MAPK14 (137142463): p38 MAP kinase [K04441; EC 2.7.11.24]
- MAPK13 (137142476): p38 MAP kinase [K04441; EC 2.7.11.24]
- MAPK11 (137163888): p38 MAP kinase [K04441; EC 2.7.11.24]
- MAPK12 (137163890): p38 MAP kinase [K04441; EC 2.7.11.24]
- JUN (137145048): transcription factor AP-1 [K04448]
- CHUK (137146942): inhibitor of nuclear factor kappa-B kinase subunit alpha [K04467; EC 2.7.11.10]
- 137155848: Ras homolog gene family, member A [K04513]
- RHOA (137161776): Ras homolog gene family, member A [K04513]
- BCL2L1 (137156960): Bcl-2-like 1 (apoptosis regulator Bcl-X) [K04570]
- XIAP (137153122): E3 ubiquitin-protein ligase XIAP [K04725; EC 2.3.2.27]
- MYD88 (137165088): myeloid differentiation primary response protein MyD88 [K04729]
- IRAK4 (137163823): interleukin-1 receptor-associated kinase 4 [K04733; EC 2.7.11.1]
- NFKBIA (137143920): NF-kappa-B inhibitor alpha [K04734]
- RELA (137150272): transcription factor p65 [K04735]
- ITPR1 (137150443): inositol 1,4,5-triphosphate receptor type 1 [K04958]
- ITPR2 (137160625): inositol 1,4,5-triphosphate receptor type 2 [K04959]
- TRPM7 (137158140): transient receptor potential cation channel subfamily M member 7 [K04982; EC 2.7.11.1]
- IFNAR2 (137164663): interferon receptor 2 [K05131]
- IL6 (137162095): interleukin 6 [K05405]
- TBK1 (137163788): TANK-binding kinase 1 [K05410; EC 2.7.11.10]
- IRF3 (137155791): interferon regulatory factor 3 [K05411]
- IL18 (137164539): interleukin 18 [K05482]
- TICAM1 (137157288): toll-like receptor adapter molecule 1 [K05842]
- PLCB3 (137150250): phosphatidylinositol phospholipase C, beta [K05858; EC 3.1.4.11]
- PLCB2 (137159698): phosphatidylinositol phospholipase C, beta [K05858; EC 3.1.4.11]
- PLCB4 (137164429): phosphatidylinositol phospholipase C, beta [K05858; EC 3.1.4.11]
- PLCB1 (137164432): phosphatidylinositol phospholipase C, beta [K05858; EC 3.1.4.11]
- VDAC1 (137165203): voltage-dependent anion channel protein 1 [K05862]
- MFN2 (137165927): mitofusin 2 [K06030; EC 3.6.5.-]
- PRKCD (137166368): novel protein kinase C delta type [K06068; EC 2.7.11.13]
- PKN1 (137163256): serine/threonine-protein kinase N1 [K06071; EC 2.7.11.13]
- YWHAE (137164945): 14-3-3 protein epsilon [K06630]
- IKBKB (137151238): inhibitor of nuclear factor kappa-B kinase subunit beta [K07209; EC 2.7.11.10]
- IKBKG (137152346): inhibitor of nuclear factor kappa-B kinase subunit gamma [K07210]
- CYBA (137147677): cytochrome b-245, alpha polypeptide [K08009]
- ATG12 (137167094): ubiquitin-like protein ATG12 [K08336]
- ATG5 (137152055): autophagy-related protein 5 [K08339]
- GABARAPL2 (137149814): GABA(A) receptor-associated protein [K08341]
- GABARAPL1 (137157426): GABA(A) receptor-associated protein [K08341]
- GABARAP (137158041): GABA(A) receptor-associated protein [K08341]
- 137155464: receptor-interacting serine/threonine-protein kinase 2 [K08846; EC 2.7.11.1]
- RIPK2 (137159780): receptor-interacting serine/threonine-protein kinase 2 [K08846; EC 2.7.11.1]
- RIPK3 (137149828): receptor-interacting serine/threonine-protein kinase 3 [K08847; EC 2.7.11.1]
- TRAF5 (137164273): TNF receptor-associated factor 5 [K09849]
- JAK1 (137145015): Janus kinase 1 [K11217; EC 2.7.10.2]
- TYK2 (137161386): non-receptor tyrosine-protein kinase TYK2 [K11219; EC 2.7.10.2]
- STAT1 (137153541): signal transducer and activator of transcription 1 [K11220]
- STAT2 (137140875): signal transducer and activator of transcription 2 [K11221]
- TNFAIP3 (137149048): tumor necrosis factor, alpha-induced protein 3 [K11859; EC 3.4.19.12]
- BRCC3 (137153333): BRCA1/BRCA2-containing complex subunit 3 [K11864; EC 3.4.19.-]
- RNF31 (137143334): E3 ubiquitin-protein ligase RNF31 [K11974; EC 2.3.2.31]
- 137146491: C-C motif chemokine 5 [K12499]
- TANK (137153708): TRAF family member-associated NF-kappa-B activator [K12650]
- NLRX1 (137164340): NLR family member X1 [K12653]
- TAB3 (137150967): TAK1-binding protein 3 [K12793]
- CARD9 (137148788): caspase recruitment domain-containing protein 9 [K12794]
- 137160139: NACHT, LRR and PYD domains-containing protein 1 [K12798]
- 137160134: apoptosis-associated speck-like protein containing a CARD [K12799]
- 137160136: apoptosis-associated speck-like protein containing a CARD [K12799]
- PSTPIP1 (137144393): proline-serine-threonine phosphatase interacting protein 1 [K12804]
- VDAC2 (137147390): voltage-dependent anion channel protein 2 [K15040]
- VDAC3 (137151253): voltage-dependent anion channel protein 3 [K15041]
- 137166147: baculoviral IAP repeat-containing protein 2/3 [K16060]
- DHX33 (137146535): ATP-dependent RNA helicase DHX33 [K17820; EC 5.6.2.6]
- ATG16L1 (137147085): autophagy-related protein 16-1 [K17890]
- MCU (137156093): calcium uniporter protein, mitochondrial [K20858]
- NEK7 (137146802): serine/threonine-protein kinase Nek7 [K20876; EC 2.7.11.34]
- TP53BP1 (137157955): tumor suppressor p53-binding protein 1 [K20915]
- MFN1 (137145612): mitofusin 1 [K21356; EC 3.6.5.-]
- CYBB (137151079): NADPH oxidase 2 [K21421; EC 1.-.-.-]
- PKN2 (137146886): serine/threonine-protein kinase N2 [K23691; EC 2.7.11.13]
